Organism: Klebsiella pneumoniae IS43. Proteins placed by automatic annotation (unreviewed entries).

Member: acyl phosphate:glycerol-3-phosphate acyltransferase (EC 2.3.1.275). Genes: plsY (W1DIB9)
  an acyl phosphate + sn-glycerol 3-phosphate = a 1-acyl-sn-glycero-3-phosphate + phosphate [RHEA:34075]
Member: phosphate acyltransferase (EC 2.3.1.274). Genes: plsX (W1DU87)
  a fatty acyl-[ACP] + phosphate = an acyl phosphate + holo-[ACP] [RHEA:42292]

Pathway: phospholipid metabolism (lipid metabolism) in Klebsiella pneumoniae IS43.
